Transport, Inner Membrane in Halomonas elongata HEK1
Subsystem of EMBL GEMs Halomonas elongata HEK1, a genome-scale metabolic model of Halomonas elongata HEK1. It holds 153 reactions and 58 genes.
The model file names no subsystems; reactions are grouped by the subsystem or pathway that their identifiers have in BiGG, VMH, KEGG or MetaCyc, so a group may be only a fragment of its pathway.

- (R)-Propane-1,2-diol [periplasm] ⇌ (R)-Propane-1,2-diol [cytosol]. (R)-Propane-1,2-diol facilitated transport (periplasm), no gene assigned.
- 2-Acyl-sn-glycero-3-phosphoethanolamine (n-C12:0) [periplasm] → 2-Acyl-sn-glycero-3-phosphoethanolamine (n-C12:0) [cytosol]. 2-Acyl-sn-glycero-3-phosphoethanolamine (n-C12:0) transporter via facilitated diffusion (periplasm), no gene assigned.
- 2-Acyl-sn-glycero-3-phosphoethanolamine (n-C14:0) [periplasm] → 2-Acyl-sn-glycero-3-phosphoethanolamine (n-C14:0) [cytosol]. 2-Acyl-sn-glycero-3-phosphoethanolamine (n-C14:0) transporter via facilitated diffusion (periplasm), no gene assigned.
- 2-Acyl-sn-glycero-3-phosphoethanolamine (n-C14:1) [periplasm] → 2-Acyl-sn-glycero-3-phosphoethanolamine (n-C14:1) [cytosol]. 2-Acyl-sn-glycero-3-phosphoethanolamine (n-C14:1) transporter via facilitated diffusion (periplasm), no gene assigned.
- 2-Acyl-sn-glycero-3-phosphoethanolamine (n-C16:0) [periplasm] → 2-Acyl-sn-glycero-3-phosphoethanolamine (n-C16:0) [cytosol]. 2-Acyl-sn-glycero-3-phosphoethanolamine (n-C16:0) transporter via facilitated diffusion (periplasm), no gene assigned.
- 2-Acyl-sn-glycero-3-phosphoethanolamine (n-C16:1) [periplasm] → 2-Acyl-sn-glycero-3-phosphoethanolamine (n-C16:1) [cytosol]. 2-Acyl-sn-glycero-3-phosphoethanolamine (n-C16:1) transporter via facilitated diffusion (periplasm), no gene assigned.
- 2-Acyl-sn-glycero-3-phosphoethanolamine (n-C18:0) [periplasm] → 2-Acyl-sn-glycero-3-phosphoethanolamine (n-C18:0) [cytosol]. 2-Acyl-sn-glycero-3-phosphoethanolamine (n-C18:0) transporter via facilitated diffusion (periplasm), no gene assigned.
- 2-Acyl-sn-glycero-3-phosphoethanolamine (n-C18:1) [periplasm] → 2-Acyl-sn-glycero-3-phosphoethanolamine (n-C18:1) [cytosol]. 2-Acyl-sn-glycero-3-phosphoethanolamine (n-C18:1) transporter via facilitated diffusion (periplasm), no gene assigned.
- 2-Acyl-sn-glycero-3-phosphoglycerol (n-C12:0) [periplasm] → 2-Acyl-sn-glycero-3-phosphoglycerol (n-C12:0) [cytosol]. 2-Acyl-sn-glycero-3-phosphoglycerol (n-C12:0) transporter via facilitated diffusion (periplasm), no gene assigned.
- 2-Acyl-sn-glycero-3-phosphoglycerol (n-C14:0) [periplasm] → 2-Acyl-sn-glycero-3-phosphoglycerol (n-C14:0) [cytosol]. 2-Acyl-sn-glycero-3-phosphoglycerol (n-C14:0) transporter via facilitated diffusion (periplasm), no gene assigned.
- 2-Acyl-sn-glycero-3-phosphoglycerol (n-C14:1) [periplasm] → 2-Acyl-sn-glycero-3-phosphoglycerol (n-C14:1) [cytosol]. 2-Acyl-sn-glycero-3-phosphoglycerol (n-C14:1) transporter via facilitated diffusion (periplasm), no gene assigned.
- 2-Acyl-sn-glycero-3-phosphoglycerol (n-C16:0) [periplasm] → 2-Acyl-sn-glycero-3-phosphoglycerol (n-C16:0) [cytosol]. 2-Acyl-sn-glycero-3-phosphoglycerol (n-C16:0) transporter via facilitated diffusion (periplasm), no gene assigned.
- 2-Acyl-sn-glycero-3-phosphoglycerol (n-C16:1) [periplasm] → 2-Acyl-sn-glycero-3-phosphoglycerol (n-C16:1) [cytosol]. 2-Acyl-sn-glycero-3-phosphoglycerol (n-C16:1) transporter via facilitated diffusion (periplasm), no gene assigned.
- 2-Acyl-sn-glycero-3-phosphoglycerol (n-C18:0) [periplasm] → 2-Acyl-sn-glycero-3-phosphoglycerol (n-C18:0) [cytosol]. 2-Acyl-sn-glycero-3-phosphoglycerol (n-C18:0) transporter via facilitated diffusion (periplasm), no gene assigned.
- 2-Acyl-sn-glycero-3-phosphoglycerol (n-C18:1) [periplasm] → 2-Acyl-sn-glycero-3-phosphoglycerol (n-C18:1) [cytosol]. 2-Acyl-sn-glycero-3-phosphoglycerol (n-C18:1) transporter via facilitated diffusion (periplasm), no gene assigned.
- H+ [periplasm] + 4-Hydroxybenzaldehyde [periplasm] → H+ [cytosol] + 4-Hydroxybenzaldehyde [cytosol]. 4-hydroxybenzoaldehyde transport in via proton symport  (periplasm), no gene assigned.
- H+ [periplasm] + 4-Hydroxyphenylacetate [periplasm] → H+ [cytosol] + 4-Hydroxyphenylacetate [cytosol]. 4 hydroxyphenylacetate transport in via proton symport periplasm, encoded by WP_041602173.1.
- H+ [periplasm] + 4-Hydroxy-L-threonine [periplasm] ⇌ 4-Hydroxy-L-threonine [cytosol] + H+ [cytosol]. 4-hydroxy-L-threonine transport, no gene assigned.
- 5-Dehydro-D-gluconate [periplasm] + H+ [periplasm] ⇌ 5-Dehydro-D-gluconate [cytosol] + H+ [cytosol]. 5-Dehydro-D-gluconate transport via proton symport, reversible (periplasm), no gene assigned.
- 5-Methylthio-D-ribose [cytosol] + H+ [cytosol] → 5-Methylthio-D-ribose [periplasm] + H+ [periplasm]. 5-Methylthio-D-ribose transport via proton symport (periplasm), no gene assigned.
- Acetoacetate [periplasm] + H+ [periplasm] ⇌ Acetoacetate [cytosol] + H+ [cytosol]. Acetoacetate transport via proton symport  (periplasm), encoded by WP_065241647.1.
- Acetaldehyde [periplasm] ⇌ Acetaldehyde [cytosol]. Acetaldehyde reversible transport (periplasm), spontaneous (no gene).
- O-Acetyl-L-serine [cytosol] → O-Acetyl-L-serine [periplasm]. O-Acetyl-L-serine export via facilitated transport, encoded by WP_041602176.1 or WP_065241180.1.
- Acetate [periplasm] + H+ [periplasm] ⇌ Acetate [cytosol] + H+ [cytosol]. Acetate reversible transport via proton symport (periplasm), no gene assigned.
- Adenine [periplasm] + H+ [periplasm] ⇌ Adenine [cytosol] + H+ [cytosol]. Adenine transport via proton symport (reversible) (periplasm), encoded by WP_013332751.1.
- Aminoimidazole-riboside [periplasm] ⇌ Aminoimidazole-riboside [cytosol]. Aminoimidazole riboside facilitated transport periplasm, no gene assigned.
- L-Alanine [periplasm] + Sodium [periplasm] → L-Alanine [cytosol] + Sodium [cytosol]. L-alanine transport in via sodium symport (periplasm), encoded by WP_013331525.1.
- Allantoin [periplasm] + H+ [periplasm] ⇌ Allantoin [cytosol] + H+ [cytosol]. Allantoin transport in via proton symport (periplasm), encoded by WP_013331350.1.
- L-Arabinose [cytosol] + H+ [periplasm] → H+ [cytosol] + L-Arabinose [periplasm]. L-arabinose transport via proton antiport (periplasm), encoded by WP_065241158.1.
- L-Asparagine [periplasm] + H+ [periplasm] ⇌ L-Asparagine [cytosol] + H+ [cytosol]. L-asparagine reversible transport via proton symport (periplasm), no gene assigned.
- Arsenite [cytosol] + ATP [cytosol] + H2O [cytosol] → ADP [cytosol] + H+ [cytosol] + Phosphate [cytosol] + Arsenite [periplasm]. Arsenite efflux via ATP hydrolysis (periplasm) (EC 3.6.3.16), encoded by WP_065241034.1.
- H+ [periplasm] + Arsenate [periplasm] ⇌ Arsenate [cytosol] + H+ [cytosol]. Arsenate reversible transport via symport (periplasm), no gene assigned.
- ATP [cytosol] + H2O [cytosol] + L-Aspartate [periplasm] → ADP [cytosol] + L-Aspartate [cytosol] + H+ [cytosol] + Phosphate [cytosol]. L-aspartate transport via ABC system (periplasm) (EC 3.6.3.21), encoded by WP_041602274.1 and WP_065241893.1 and WP_065241894.1 and WP_065242034.1.
- L-Aspartate [periplasm] + H+ [periplasm] → L-Aspartate [cytosol] + H+ [cytosol]. L-aspartate transport in via proton symport (periplasm), encoded by WP_013330869.1.
- H+ [periplasm] + Butanol [periplasm] ⇌ H+ [cytosol] + Butanol [cytosol]. Butanol transport via proton symport (periplasm), no gene assigned.
- Butyrate (n-C4:0) [periplasm] + H+ [periplasm] ⇌ Butyrate (n-C4:0) [cytosol] + H+ [cytosol]. Butyrate transport via proton symport, reversible (periplasm), encoded by WP_065241647.1.
- Catechol [periplasm] ⇌ Catechol [cytosol]. Catechol transport via diffusion   periplasm, no gene assigned.
- CO2 [periplasm] ⇌ CO2 [cytosol]. CO2 transporter via diffusion (periplasm), spontaneous (no gene).
- ATP [cytosol] + H2O [cytosol] + Chromate [periplasm] → ADP [cytosol] + H+ [cytosol] + Phosphate [cytosol] + Chromate [cytosol]. Chromate transport via ABC system (periplasm), no gene assigned.
- Cytosine [periplasm] + H+ [periplasm] → Cytosine [cytosol] + H+ [cytosol]. Cytosine transport in via proton symport (periplasm), no gene assigned.
- Cyanate [periplasm] + H+ [periplasm] → Cyanate [cytosol] + H+ [cytosol]. Cyanate transport via proton symport (periplasm), encoded by WP_013332205.1.
- L-Cysteine [cytosol] → L-Cysteine [periplasm]. L-cysteine export via facilitated transport, encoded by WP_041602176.1 or WP_065241180.1.
- 2-Dehydro-3-deoxy-D-gluconate [periplasm] + H+ [periplasm] ⇌ 2-Dehydro-3-deoxy-D-gluconate [cytosol] + H+ [cytosol]. 2-dehydro-3-deoxy-D-gluconate transport via proton symport, reversible (periplasm), no gene assigned.
- Ethanol [periplasm] ⇌ Ethanol [cytosol]. Ethanol reversible transport via diffusion (periplasm), spontaneous (no gene).
- ATP [cytosol] + CoA [cytosol] + H+ [periplasm] + Isobutyrate [periplasm] → AMP [cytosol] + H+ [cytosol] + Diphosphate [cytosol] + Isobutyryl-CoA [cytosol]. Fatty-acid--CoA ligase (isobutanoate transport via vectoral Co-A coupling), no gene assigned.
- Formaldehyde [periplasm] ⇌ Formaldehyde [cytosol]. Formaldehyde transport via diffusion (periplasm), spontaneous (no gene).
- ATP [cytosol] + Enterochelin [cytosol] + H2O [cytosol] → ADP [cytosol] + H+ [cytosol] + Phosphate [cytosol] + Enterochelin [periplasm]. Enterochelin transport2 via ABC system periplasm, encoded by WP_065241352.1.
- Formamide [cytosol] ⇌ Formamide [periplasm]. Formamide transport, no gene assigned.
- D-Fructuronate [periplasm] + H+ [periplasm] ⇌ D-Fructuronate [cytosol] + H+ [cytosol]. D-fructuronate transport via proton symport, reversible (periplasm), no gene assigned.
- ATP [cytosol] + H2O [cytosol] + Sn-Glycero-3-phosphocholine [periplasm] → ADP [cytosol] + Sn-Glycero-3-phosphocholine [cytosol] + H+ [cytosol] + Phosphate [cytosol]. Sn-glycerol-3-phosphocholine transport via ABC system (periplasm), encoded by (WP_013330920.1 and WP_013331604.1 and WP_065240884.1 and WP_065240885.1) or (WP_013331603.1 and WP_013331604.1 and WP_065240884.1 and WP_065240885.1).
- ATP [cytosol] + H2O [cytosol] + Sn-Glycero-3-phosphoethanolamine [periplasm] → ADP [cytosol] + Sn-Glycero-3-phosphoethanolamine [cytosol] + H+ [cytosol] + Phosphate [cytosol]. Sn-glycerol-3-phosphoethanolamine transport via ABC system (periplasm), encoded by (WP_013330920.1 and WP_013331604.1 and WP_065240884.1 and WP_065240885.1) or (WP_013331603.1 and WP_013331604.1 and WP_065240884.1 and WP_065240885.1).
- ATP [cytosol] + H2O [cytosol] + Glycerophosphoglycerol [periplasm] → ADP [cytosol] + Glycerophosphoglycerol [cytosol] + H+ [cytosol] + Phosphate [cytosol]. Sn-glycerol-3-phosphoglycerol transport via ABC system (periplasm), encoded by (WP_013330920.1 and WP_013331604.1 and WP_065240884.1 and WP_065240885.1) or (WP_013331603.1 and WP_013331604.1 and WP_065240884.1 and WP_065240885.1).
- ATP [cytosol] + H2O [cytosol] + Sn-Glycero-3-phospho-1-inositol [periplasm] → ADP [cytosol] + Sn-Glycero-3-phospho-1-inositol [cytosol] + H+ [cytosol] + Phosphate [cytosol]. Sn-glycerol-3-phosphoethanolamine transport via ABC system (periplasm), encoded by (WP_013330920.1 and WP_013331604.1 and WP_065240884.1 and WP_065240885.1) or (WP_013331603.1 and WP_013331604.1 and WP_065240884.1 and WP_065240885.1).
- ATP [cytosol] + H2O [cytosol] + Glycerophosphoserine [periplasm] → ADP [cytosol] + Glycerophosphoserine [cytosol] + H+ [cytosol] + Phosphate [cytosol]. Sn-glycerol-3-phosphoserine transport via ABC system (periplasm), encoded by (WP_013330920.1 and WP_013331604.1 and WP_065240884.1 and WP_065240885.1) or (WP_013331603.1 and WP_013331604.1 and WP_065240884.1 and WP_065240885.1).
- D-Galactonate [periplasm] + H+ [periplasm] → D-Galactonate [cytosol] + H+ [cytosol]. D-galactonate transport via proton symport (periplasm), no gene assigned.
- D-Galacturonate [periplasm] + H+ [periplasm] ⇌ D-Galacturonate [cytosol] + H+ [cytosol]. D-galacturonate transport via proton symport, reversible (periplasm), encoded by WP_065241576.1.
- D-Glucarate [periplasm] + H+ [periplasm] ⇌ D-Glucarate [cytosol] + H+ [cytosol]. D-glucarate transport via proton symport, reversible (periplasm), no gene assigned.
- D-Glucose [periplasm] + H+ [periplasm] → D-Glucose [cytosol] + H+ [cytosol]. D-glucose transport in via proton symport (periplasm), encoded by WP_065241782.1.
- D-Glucuronate [periplasm] + H+ [periplasm] ⇌ D-Glucuronate [cytosol] + H+ [cytosol]. D-glucuronate transport via proton symport, reversible (periplasm), encoded by WP_065241576.1.
- ATP [cytosol] + H2O [cytosol] + L-Glutamine [periplasm] → ADP [cytosol] + L-Glutamine [cytosol] + H+ [cytosol] + Phosphate [cytosol]. L-glutamine transport via ABC system (periplasm) (EC 3.6.3.21), encoded by (WP_013334210.1 and WP_013334211.1 and WP_065241836.1) or (WP_013334211.1 and WP_065240378.1 and WP_065241836.1).
- ATP [cytosol] + H2O [cytosol] + L-Glutamate [periplasm] → ADP [cytosol] + L-Glutamate [cytosol] + H+ [cytosol] + Phosphate [cytosol]. L-glutamate transport via ABC system (periplasm) (EC 3.6.3.21), encoded by WP_041602274.1 and WP_065241893.1 and WP_065241894.1 and WP_065242034.1.
- L-Glutamate [periplasm] + H+ [periplasm] ⇌ L-Glutamate [cytosol] + H+ [cytosol]. L-glutamate transport via proton symport, reversible (periplasm), encoded by WP_013330869.1.
- Glycine betaine [periplasm] + H+ [periplasm] → Glycine betaine [cytosol] + H+ [cytosol]. Glycine betaine transport via proton symport (periplasm), no gene assigned.
- ATP [cytosol] + H2O [cytosol] + Glycerol 2-phosphate [periplasm] → ADP [cytosol] + Glycerol 2-phosphate [cytosol] + H+ [cytosol] + Phosphate [cytosol]. Sn-Glycerol 2-phosphate transport via ABC system (periplasm), encoded by (WP_013330920.1 and WP_013331604.1 and WP_065240884.1 and WP_065240885.1) or (WP_013331603.1 and WP_013331604.1 and WP_065240884.1 and WP_065240885.1).
- ATP [cytosol] + H2O [cytosol] + Glycerol 3-phosphate [periplasm] → ADP [cytosol] + Glycerol 3-phosphate [cytosol] + H+ [cytosol] + Phosphate [cytosol]. Sn-Glycerol 3-phosphate transport via ABC system (periplasm) (EC 3.6.3.20), encoded by (WP_013330920.1 and WP_013331604.1 and WP_065240884.1 and WP_065240885.1) or (WP_013331603.1 and WP_013331604.1 and WP_065240884.1 and WP_065240885.1).
- Glycerol [cytosol] ⇌ Glycerol [periplasm]. Glycerol transport via channel (periplasm), spontaneous (no gene).
- Glycine [periplasm] + Sodium [periplasm] → Glycine [cytosol] + Sodium [cytosol]. Glycine transport in via sodium symport (periplasm), encoded by WP_013331525.1.
- Guanosine [periplasm] + H+ [periplasm] → Guanosine [cytosol] + H+ [cytosol]. Guanosine transport in via proton symport (periplasm), no gene assigned.
- Guanine [periplasm] ⇌ Guanine [cytosol]. Guanine transport via diffusion (periplasm), no gene assigned.
- H2O [periplasm] ⇌ H2O [cytosol]. H2O transport via diffusion (periplasm), encoded by WP_065241079.1 (can also be spontaneous).
- Hydrogen sulfide [cytosol] → Hydrogen sulfide [periplasm]. H2s transport (periplasm), spontaneous (no gene).
- H+ [periplasm] + Hexanoate (n-C6:0) [periplasm] ⇌ H+ [cytosol] + Hexanoate (n-C6:0) [cytosol]. Hexanoate transport via proton symport, reversible (periplasm), encoded by WP_065241647.1.
- ATP [cytosol] + H2O [cytosol] + L-Histidine [periplasm] → ADP [cytosol] + H+ [cytosol] + L-Histidine [cytosol] + Phosphate [cytosol]. L-histidine transport via ABC system (periplasm) (EC 3.6.3.21), encoded by WP_041602274.1 and WP_065241893.1 and WP_065241894.1 and WP_065242034.1.
- L-Homoserine [cytosol] + H+ [periplasm] → H+ [cytosol] + L-Homoserine [periplasm]. L-homoserineserine efflux via proton symport, encoded by WP_065241148.1.
- ATP [cytosol] + H2O [cytosol] + L-Isoleucine [periplasm] → ADP [cytosol] + H+ [cytosol] + L-Isoleucine [cytosol] + Phosphate [cytosol]. L-isoleucine transport via ABC system (periplasm), encoded by WP_041602274.1 and WP_065241893.1 and WP_065241894.1 and WP_065242034.1.
- H+ [cytosol] + Indole [cytosol] → H+ [periplasm] + Indole [periplasm]. Indole transport via proton symport, irreversible (periplasm), encoded by WP_065241266.1 or (WP_013333495.1 and WP_082995276.1) or (WP_065241266.1 and WP_082995276.1) or (WP_065241266.1 and WP_065241267.1 and WP_082995276.1).
- ATP [cytosol] + H2O [cytosol] + KDO(2)-lipid IV(A) [cytosol] → ADP [cytosol] + H+ [cytosol] + Phosphate [cytosol] + KDO(2)-lipid IV(A) [periplasm]. KDO(2)-lipid IV A transport via ABC system (periplasm), encoded by WP_065241352.1.
- L-alanine-D-glutamate [periplasm] + H+ [periplasm] → L-alanine-D-glutamate [cytosol] + H+ [cytosol]. L-alanyl-D-glutamate transport in via proton symport (periplasm), encoded by WP_065241799.1.
- L-alanine-L-glutamate [periplasm] + H+ [periplasm] → L-alanine-L-glutamate [cytosol] + H+ [cytosol]. L-alanyl-L-glutamate transport in via proton symport (periplasm), encoded by WP_065241799.1.
- ATP [cytosol] + H2O [cytosol] + L-Leucine [periplasm] → ADP [cytosol] + H+ [cytosol] + L-Leucine [cytosol] + Phosphate [cytosol]. L-leucine transport via ABC system (periplasm), encoded by WP_041602274.1 and WP_065241893.1 and WP_065241894.1 and WP_065242034.1.
- H+ [periplasm] + L-Lactate [periplasm] ⇌ H+ [cytosol] + L-Lactate [cytosol]. L-lactate reversible transport via proton symport (periplasm), no gene assigned.
- ATP [cytosol] + H2O [cytosol] + Maltose [periplasm] → ADP [cytosol] + H+ [cytosol] + Maltose [cytosol] + Phosphate [cytosol]. Maltose transport via ABC system (periplasm) (EC 3.6.3.19), no gene assigned.
- ATP [cytosol] + H2O [cytosol] + Maltohexaose [periplasm] → ADP [cytosol] + H+ [cytosol] + Maltohexaose [cytosol] + Phosphate [cytosol]. Maltohexaose transport via ABC system (periplasm), no gene assigned.
- ATP [cytosol] + H2O [cytosol] + Maltopentaose [periplasm] → ADP [cytosol] + H+ [cytosol] + Maltopentaose [cytosol] + Phosphate [cytosol]. Maltopentaose transport via ABC system (periplasm), no gene assigned.
- ATP [cytosol] + H2O [cytosol] + Maltotriose [periplasm] → ADP [cytosol] + H+ [cytosol] + Maltotriose [cytosol] + Phosphate [cytosol]. Maltotriose transport via ABC system (periplasm) (EC 3.6.3), no gene assigned.
- ATP [cytosol] + H2O [cytosol] + Maltotetraose [periplasm] → ADP [cytosol] + H+ [cytosol] + Maltotetraose [cytosol] + Phosphate [cytosol]. Maltotetraose transport via ABC system (periplasm) (EC 3.6.3), no gene assigned.
- Melibiose [cytosol] + H+ [periplasm] → H+ [cytosol] + Melibiose [periplasm]. Melibiose transport in via antiport (periplasm), encoded by WP_065241158.1.
- Methanol [periplasm] ⇌ Methanol [cytosol]. Methanol reversible transport via diffusion (periplasm), spontaneous (no gene).
- ATP [cytosol] + H2O [cytosol] + L-Methionine [periplasm] → ADP [cytosol] + H+ [cytosol] + L-Methionine [cytosol] + Phosphate [cytosol]. L-methionine transport via ABC system (periplasm), encoded by (WP_065240388.1 and WP_065241179.1) or (WP_013332755.1 and WP_065240388.1 and WP_065241179.1) or (WP_041602274.1 and WP_065241893.1 and WP_065241894.1 and WP_065242034.1).
- H+ [periplasm] + Mn2+ [periplasm] → H+ [cytosol] + Mn2+ [cytosol]. Manganese (Mn+2) transport in via proton symport (periplasm), encoded by WP_065241471.1.
- Nicotinate [periplasm] → Nicotinate [cytosol]. Nicotinic acid uptake (periplasm), no gene assigned.
- H2O [cytosol] + NMN [periplasm] → H+ [cytosol] + Nicotinamide [cytosol] + Alpha-D-Ribose 5-phosphate [cytosol]. NMN transport via NMN glycohydrolase (periplasm) (EC 3.2.2.14), no gene assigned.
- H+ [periplasm] + Nitrate [periplasm] → H+ [cytosol] + Nitrate [cytosol]. Nitrate transport in via proton symport (periplasm), encoded by WP_065240461.1.
- ATP [cytosol] + H2O [cytosol] + Ornithine [periplasm] → ADP [cytosol] + H+ [cytosol] + Ornithine [cytosol] + Phosphate [cytosol]. Ornithine transport via ABC system (periplasm) (EC 3.6.3.21), encoded by WP_013331303.1 and WP_013331304.1 and WP_013331305.1 and WP_013331306.1.
- Formate [cytosol] + Oxalate [periplasm] ⇌ Oxalate [cytosol] + Formate [periplasm]. Oxalate:Formate antiporter (periplasm), no gene assigned.
- ATP [cytosol] + H2O [cytosol] + 1,2-didodecanoyl-sn-glycerol 3-phosphate [cytosol] → ADP [cytosol] + H+ [cytosol] + Phosphate [cytosol] + 1,2-didodecanoyl-sn-glycerol 3-phosphate [periplasm]. Phosphatidate transport via ABC system (n-C12:0, periplasm), encoded by WP_065241352.1.
- ATP [cytosol] + H2O [cytosol] + 1,2-ditetradecanoyl-sn-glycerol 3-phosphate [cytosol] → ADP [cytosol] + H+ [cytosol] + Phosphate [cytosol] + 1,2-ditetradecanoyl-sn-glycerol 3-phosphate [periplasm]. Phosphatidate transport via ABC system (n-C14:0, periplasm), encoded by WP_065241352.1.
- ATP [cytosol] + H2O [cytosol] + 1,2-ditetradec-7-enoyl-sn-glycerol 3-phosphate [cytosol] → ADP [cytosol] + H+ [cytosol] + Phosphate [cytosol] + 1,2-ditetradec-7-enoyl-sn-glycerol 3-phosphate [periplasm]. Phosphatidate transport via ABC system (n-C14:1, periplasm), encoded by WP_065241352.1.
- ATP [cytosol] + H2O [cytosol] + 1,2-dihexadecanoyl-sn-glycerol 3-phosphate [cytosol] → ADP [cytosol] + H+ [cytosol] + Phosphate [cytosol] + 1,2-dihexadecanoyl-sn-glycerol 3-phosphate [periplasm]. Phosphatidate transport via ABC system (n-C16:0, periplasm), encoded by WP_065241352.1.
- ATP [cytosol] + H2O [cytosol] + 1,2-dihexadec-9-enoyl-sn-glycerol 3-phosphate [cytosol] → ADP [cytosol] + H+ [cytosol] + Phosphate [cytosol] + 1,2-dihexadec-9-enoyl-sn-glycerol 3-phosphate [periplasm]. Phosphatidate transport via ABC system (n-C16:1, periplasm), encoded by WP_065241352.1.
- ATP [cytosol] + H2O [cytosol] + 1,2-dioctadecanoyl-sn-glycerol 3-phosphate [cytosol] → ADP [cytosol] + H+ [cytosol] + Phosphate [cytosol] + 1,2-dioctadecanoyl-sn-glycerol 3-phosphate [periplasm]. Phosphatidate transport via ABC system (n-C18:0, periplasm), encoded by WP_065241352.1.
- ATP [cytosol] + H2O [cytosol] + 1,2-dioctadec-11-enoyl-sn-glycerol 3-phosphate [cytosol] → ADP [cytosol] + H+ [cytosol] + Phosphate [cytosol] + 1,2-dioctadec-11-enoyl-sn-glycerol 3-phosphate [periplasm]. Phosphatidate transport via ABC system (n-C18:1, periplasm), encoded by WP_065241352.1.
- Sodium [periplasm] + Phenylacetic acid [periplasm] ⇌ Sodium [cytosol] + Phenylacetic acid [cytosol]. Phenylacetic acid transport via sodium symport MSF, no gene assigned.
- ATP [cytosol] + H2O [cytosol] + Phosphatidylethanolamine (didodecanoyl, n-C12:0) [cytosol] → ADP [cytosol] + H+ [cytosol] + Phosphate [cytosol] + Phosphatidylethanolamine (didodecanoyl, n-C12:0) [periplasm]. Phosphatidylethanolamine transport via ABC system (n-C12:0, periplasm), encoded by WP_065241352.1.
- ATP [cytosol] + H2O [cytosol] + Phosphatidylethanolamine (ditetradecanoyl, n-C14:0) [cytosol] → ADP [cytosol] + H+ [cytosol] + Phosphate [cytosol] + Phosphatidylethanolamine (ditetradecanoyl, n-C14:0) [periplasm]. Phosphatidylethanolamine transport via ABC system (n-C14:0, periplasm), encoded by WP_065241352.1.
- ATP [cytosol] + H2O [cytosol] + Phosphatidylethanolamine (ditetradec-7-enoyl, n-C14:1) [cytosol] → ADP [cytosol] + H+ [cytosol] + Phosphate [cytosol] + Phosphatidylethanolamine (ditetradec-7-enoyl, n-C14:1) [periplasm]. Phosphatidylethanolamine transport via ABC system (n-C14:1, periplasm), encoded by WP_065241352.1.
- ATP [cytosol] + H2O [cytosol] + Phosphatidylethanolamine (dihexadecanoyl, n-C16:0) [cytosol] → ADP [cytosol] + H+ [cytosol] + Phosphate [cytosol] + Phosphatidylethanolamine (dihexadecanoyl, n-C16:0) [periplasm]. Phosphatidylethanolamine transport via ABC system (n-C16:0, periplasm), encoded by WP_065241352.1.
- ATP [cytosol] + H2O [cytosol] + Phosphatidylethanolamine (dihexadec-9enoyl, n-C16:1) [cytosol] → ADP [cytosol] + H+ [cytosol] + Phosphate [cytosol] + Phosphatidylethanolamine (dihexadec-9enoyl, n-C16:1) [periplasm]. Phosphatidylethanolamine transport via ABC system (n-C16:1, periplasm), encoded by WP_065241352.1.
- ATP [cytosol] + H2O [cytosol] + Phosphatidylethanolamine (dioctadecanoyl, n-C18:0) [cytosol] → ADP [cytosol] + H+ [cytosol] + Phosphate [cytosol] + Phosphatidylethanolamine (dioctadecanoyl, n-C18:0) [periplasm]. Phosphatidylethanolamine transport via ABC system (n-C18:0, periplasm), encoded by WP_065241352.1.
- ATP [cytosol] + H2O [cytosol] + Phosphatidylethanolamine (dioctadec-11-enoyl, n-C18:1) [cytosol] → ADP [cytosol] + H+ [cytosol] + Phosphate [cytosol] + Phosphatidylethanolamine (dioctadec-11-enoyl, n-C18:1) [periplasm]. Phosphatidylethanolamine transport via ABC system (n-C18:1, periplasm), encoded by WP_065241352.1.
- ATP [cytosol] + H2O [cytosol] + Phosphatidylglycerol (didodecanoyl, n-C12:0) [cytosol] → ADP [cytosol] + H+ [cytosol] + Phosphate [cytosol] + Phosphatidylglycerol (didodecanoyl, n-C12:0) [periplasm]. Phosphatidylglycerol transport via ABC system (n-C12:0, periplasm), encoded by WP_065241352.1.
- ATP [cytosol] + H2O [cytosol] + Phosphatidylglycerol (ditetradecanoyl, n-C14:0) [cytosol] → ADP [cytosol] + H+ [cytosol] + Phosphate [cytosol] + Phosphatidylglycerol (ditetradecanoyl, n-C14:0) [periplasm]. Phosphatidylglycerol transport via ABC system (n-C14:0, periplasm), encoded by WP_065241352.1.
- ATP [cytosol] + H2O [cytosol] + Phosphatidylglycerol (ditetradec-7-enoyl, n-C14:1) [cytosol] → ADP [cytosol] + H+ [cytosol] + Phosphate [cytosol] + Phosphatidylglycerol (ditetradec-7-enoyl, n-C14:1) [periplasm]. Phosphatidylglycerol transport via ABC system (n-C14:1, periplasm), encoded by WP_065241352.1.
- ATP [cytosol] + H2O [cytosol] + Phosphatidylglycerol (dihexadecanoyl, n-C16:0) [cytosol] → ADP [cytosol] + H+ [cytosol] + Phosphate [cytosol] + Phosphatidylglycerol (dihexadecanoyl, n-C16:0) [periplasm]. Phosphatidylglycerol transport via ABC system (n-C16:0, periplasm), encoded by WP_065241352.1.
- ATP [cytosol] + H2O [cytosol] + Phosphatidylglycerol (dihexadec-9-enoyl, n-C16:1) [cytosol] → ADP [cytosol] + H+ [cytosol] + Phosphate [cytosol] + Phosphatidylglycerol (dihexadec-9-enoyl, n-C16:1) [periplasm]. Phosphatidylglycerol transport via ABC system (n-C16:1, periplasm), encoded by WP_065241352.1.
- ATP [cytosol] + H2O [cytosol] + Phosphatidylglycerol (dioctadecanoyl, n-C18:0) [cytosol] → ADP [cytosol] + H+ [cytosol] + Phosphate [cytosol] + Phosphatidylglycerol (dioctadecanoyl, n-C18:0) [periplasm]. Phosphatidylglycerol transport via ABC system (n-C18:0, periplasm), encoded by WP_065241352.1.
- ATP [cytosol] + H2O [cytosol] + Phosphatidylglycerol (dioctadec-11-enoyl, n-C18:1) [cytosol] → ADP [cytosol] + H+ [cytosol] + Phosphate [cytosol] + Phosphatidylglycerol (dioctadec-11-enoyl, n-C18:1) [periplasm]. Phosphatidylglycerol transport via ABC system (n-C18:1, periplasm), encoded by WP_065241352.1.
- ATP [cytosol] + H2O [cytosol] + Phosphatidylglycerophosphate (didodecanoyl, n-C12:0) [cytosol] → ADP [cytosol] + H+ [cytosol] + Phosphate [cytosol] + Phosphatidylglycerophosphate (didodecanoyl, n-C12:0) [periplasm]. Phosphatidylglycerophosphate transport via ABC system (n-C12:0, periplasm), encoded by WP_065241352.1.
- ATP [cytosol] + H2O [cytosol] + Phosphatidylglycerophosphate (ditetradecanoyl, n-C14:0) [cytosol] → ADP [cytosol] + H+ [cytosol] + Phosphate [cytosol] + Phosphatidylglycerophosphate (ditetradecanoyl, n-C14:0) [periplasm]. Phosphatidylglycerophosphate transport via ABC system (n-C14:0, periplasm), encoded by WP_065241352.1.
- ATP [cytosol] + H2O [cytosol] + Phosphatidylglycerophosphate (ditetradec-7-enoyl, n-C14:1) [cytosol] → ADP [cytosol] + H+ [cytosol] + Phosphate [cytosol] + Phosphatidylglycerophosphate (ditetradec-7-enoyl, n-C14:1) [periplasm]. Phosphatidylglycerophosphate transport via ABC system (n-C14:1, periplasm), encoded by WP_065241352.1.
- ATP [cytosol] + H2O [cytosol] + Phosphatidylglycerophosphate (dihexadecanoyl, n-C16:0) [cytosol] → ADP [cytosol] + H+ [cytosol] + Phosphate [cytosol] + Phosphatidylglycerophosphate (dihexadecanoyl, n-C16:0) [periplasm]. Phosphatidylglycerophosphate transport via ABC system (n-C16:0, periplasm), encoded by WP_065241352.1.
- ATP [cytosol] + H2O [cytosol] + Phosphatidylglycerophosphate (dihexadec-9-enoyl, n-C16:1) [cytosol] → ADP [cytosol] + H+ [cytosol] + Phosphate [cytosol] + Phosphatidylglycerophosphate (dihexadec-9-enoyl, n-C16:1) [periplasm]. Phosphatidylglycerophosphate transport via ABC system (n-C16:1, periplasm), encoded by WP_065241352.1.
- ATP [cytosol] + H2O [cytosol] + Phosphatidylglycerophosphate (dioctadecanoyl, n-C18:0) [cytosol] → ADP [cytosol] + H+ [cytosol] + Phosphate [cytosol] + Phosphatidylglycerophosphate (dioctadecanoyl, n-C18:0) [periplasm]. Phosphatidylglycerophosphate transport via ABC system (n-C18:0, periplasm), encoded by WP_065241352.1.
- ATP [cytosol] + H2O [cytosol] + Phosphatidylglycerophosphate (dioctadec-11-enoyl, n-C18:1) [cytosol] → ADP [cytosol] + H+ [cytosol] + Phosphate [cytosol] + Phosphatidylglycerophosphate (dioctadec-11-enoyl, n-C18:1) [periplasm]. Phosphatidylglycerophosphate transport via ABC system (n-C18:1, periplasm), encoded by WP_065241352.1.
- ATP [cytosol] + H2O [cytosol] + Protoheme [cytosol] → ADP [cytosol] + H+ [cytosol] + Phosphate [cytosol] + Protoheme [periplasm]. Protoheme transport via ABC system (periplasm) (EC 3.6.3.41), encoded by (WP_013331156.1 and WP_065241092.1 and WP_065241093.1) or (WP_065241540.1 and WP_065241541.1 and WP_065241542.1).
- H+ [periplasm] + L-Phenylalanine [periplasm] ⇌ H+ [cytosol] + L-Phenylalanine [cytosol]. L-phenylalanine reversible transport via proton symport (periplasm), no gene assigned.
- Sodium [periplasm] + Propionate (n-C3:0) [periplasm] → Sodium [cytosol] + Propionate (n-C3:0) [cytosol]. Na+/Propionate symporter (periplasm), encoded by WP_065241024.1.
- ATP [cytosol] + H2O [cytosol] + L-Proline [periplasm] → ADP [cytosol] + H+ [cytosol] + Phosphate [cytosol] + L-Proline [cytosol]. L-proline transport via ABC system (periplasm), encoded by WP_041602274.1 and WP_065241893.1 and WP_065241894.1 and WP_065242034.1.
- ATP [cytosol] + H2O [cytosol] + L-Prolinylglycine [periplasm] → ADP [cytosol] + H+ [cytosol] + Phosphate [cytosol] + L-Prolinylglycine [cytosol]. L-Prolinylglycine (Pro-Gly) transport via ABC system (periplasm), no gene assigned.
- Sodium [periplasm] + L-Proline [periplasm] → Sodium [cytosol] + L-Proline [cytosol]. Na+/Proline-L symporter (periplasm), encoded by WP_065241024.1.
- ATP [cytosol] + H2O [cytosol] + Putrescine [periplasm] → ADP [cytosol] + H+ [cytosol] + Phosphate [cytosol] + Putrescine [cytosol]. Putrescine transport via ABC system (periplasm) (EC 3.6.3.31), encoded by WP_013331643.1.
- Pyridoxine [periplasm] → Pyridoxine [cytosol]. Pyridoxine import, no gene assigned.
- Quinate [periplasm] ⇌ Quinate [cytosol]. Quinate transport (periplasm), no gene assigned.
- ATP [cytosol] + H2O [cytosol] + D-Ribose [periplasm] → ADP [cytosol] + H+ [cytosol] + Phosphate [cytosol] + D-Ribose [cytosol]. D-ribose transport via ABC system (periplasm) (EC 3.6.3.17), encoded by WP_065241769.1.
- ATP [cytosol] + H2O [cytosol] + Salmochelin-S4 [cytosol] → ADP [cytosol] + H+ [cytosol] + Phosphate [cytosol] + Salmochelin-S4 [periplasm]. Salmochelin S4 transport via ABC system periplasm, encoded by WP_065241352.1.
- H+ [periplasm] + Shikimate [periplasm] → H+ [cytosol] + Shikimate [cytosol]. Shikimate transport in via proton symport (periplasm), no gene assigned.
- Spermidine [cytosol] + H+ [periplasm] → H+ [cytosol] + Spermidine [periplasm]. Spermidine transport out via proton antiport (periplasm), no gene assigned.
- D-tartrate [periplasm] ⇌ D-tartrate [cytosol]. D Tartrate facilitated transport periplasm, no gene assigned.
- ATP [cytosol] + H2O [cytosol] + Taurine [periplasm] → ADP [cytosol] + H+ [cytosol] + Phosphate [cytosol] + Taurine [cytosol]. Taurine transport via ABC system (periplasm) (EC 3.6.3.36), no gene assigned.
- ATP [cytosol] + H2O [cytosol] + Thiamin [periplasm] → ADP [cytosol] + H+ [cytosol] + Phosphate [cytosol] + Thiamin [cytosol]. Thiamine transport via ABC system (periplasm), no gene assigned.
- Thymine [cytosol] + H+ [periplasm] → H+ [cytosol] + Thymine [periplasm]. Thymine transport out via proton antiport (periplasm), no gene assigned.
- H+ [periplasm] + 4-Hydroxybenzoate [periplasm] ⇌ 4-Hydroxybenzoate [cytosol] + H+ [cytosol]. UHBZ1t LPAREN pp RPAREN, encoded by WP_013333011.1.
- ATP [cytosol] + H2O [cytosol] + L-Valine [periplasm] → ADP [cytosol] + H+ [cytosol] + Phosphate [cytosol] + L-Valine [cytosol]. L-valine transport via ABC system (periplasm), encoded by WP_041602274.1 and WP_065241893.1 and WP_065241894.1 and WP_065242034.1.
- H+ [periplasm] + Vanillin [periplasm] ⇌ H+ [cytosol] + Vanillin [cytosol]. Vanillinproton symport transport, no gene assigned.
- ATP [cytosol] + H2O [cytosol] + L-Arginine [periplasm] → ADP [cytosol] + L-Arginine [cytosol] + H+ [cytosol] + Phosphate [cytosol]. L-arginine transport via ABC system (periplasm) (EC 3.6.3.21), encoded by (WP_013331303.1 and WP_013331304.1 and WP_013331305.1 and WP_013331306.1) or (WP_041602274.1 and WP_065241893.1 and WP_065241894.1 and WP_065242034.1).
- L-Arginine [cytosol] + H+ [periplasm] → H+ [cytosol] + L-Arginine [periplasm]. L-arginine transport out via proton antiport (cytoplasm to periplasm), encoded by WP_013331405.1.
- 1,5-Diaminopentane [cytosol] + H+ [periplasm] + L-Lysine [periplasm] → H+ [cytosol] + L-Lysine [cytosol] + 1,5-Diaminopentane [periplasm]. Lysine/Cadaverine antiporter (periplasm), encoded by WP_065241777.1.
- L-Lysine [cytosol] + H+ [periplasm] → H+ [cytosol] + L-Lysine [periplasm]. L-lysine transport out via proton antiport (cytoplasm to periplasm), encoded by WP_013331405.1 or WP_065241077.1.
- ATP [cytosol] + H2O [cytosol] + L-Lysine [periplasm] → ADP [cytosol] + H+ [cytosol] + L-Lysine [cytosol] + Phosphate [cytosol]. L-lysine transport via ABC system (periplasm) (EC 3.6.3.21), encoded by WP_013331303.1 and WP_013331304.1 and WP_013331305.1 and WP_013331306.1.
- H+ [periplasm] + D Arabinose [periplasm] → H+ [cytosol] + D Arabinose [cytosol]. D-arabinose transport via proton symport (periplasm), encoded by WP_013331110.1.
- H+ [periplasm] + D Arabinose [cytosol] → H+ [cytosol] + D Arabinose [periplasm]. D-arabinose transport via proton antiport (periplasm), encoded by WP_013333455.1 or WP_065241158.1.
- Lactose [cytosol] + H+ [periplasm] → H+ [cytosol] + Lactose [periplasm]. Lactose transport via proton aniport (periplasm), encoded by WP_065241158.1.
- H+ [periplasm] + Lactose [periplasm] ⇌ H+ [cytosol] + Lactose [cytosol]. Lactose transport via proton symport (periplasm), no gene assigned.